EMBL GEMs Acinetobacter larvae BRTC 1: Methionine Metabolism
Organism: Acinetobacter larvae BRTC 1
14 reactions and 15 genes.
The model file names no subsystems; reactions are grouped by the subsystem or pathway that their identifiers have in BiGG, VMH, KEGG or MetaCyc, so a group may be only a fragment of its pathway.

1. Cystathionine b-lyase (CYSTL), EC 4.4.1.8
   L-Cystathionine + H2O -> L-Homocysteine + Ammonium + Pyruvate  (cytosol)
   Genes: WP_067551964.1

2. Adenosylhomocysteinase (AHCi), EC 3.3.1.1
   S-Adenosyl-L-homocysteine + H2O <-> Adenosine + L-Homocysteine  (cytosol)
   Genes: WP_067556643.1

3. Homocysteine Methyltransferase (HCYSMT2), EC 2.1.1.10
   L-Homocysteine + S-Methyl-L-methionine -> H+ + 2 L-Methionine  (cytosol)

4. Methionine adenosyltransferase (METAT), EC 2.5.1.6
   ATP + H2O + L-Methionine -> S-Adenosyl-L-methionine + Phosphate + Diphosphate  (cytosol)
   Genes: WP_067553865.1

5. Cytosine 5 methyltransferase (CYTOM), EC 2.1.1.37
   S-Adenosyl-L-methionine + Cytosine <-> S-Adenosyl-L-homocysteine + H+ + 5-Methylcytosine  (cytosol)
   Genes: WP_067554326.1

6. Methionine g lyase (METGL), EC 4.4.1.11
   H2O + L-Methionine -> 2-Oxobutanoate + Ammonium + Methanethiol  (cytosol)
   Genes: WP_067555204.1

7. Methionine oxidation (spontaneous) (METOX1s)
   Hydrogen peroxide + L-Methionine -> H2O + L-Methionine Sulfoxide  (cytosol)
   Genes: none (spontaneous)

8. L-methionine-S-oxide reductase (METSOXR1), EC 1.8.4.14
   L-Methionine Sulfoxide + Reduced thioredoxin -> H2O + L-Methionine + Oxidized thioredoxin  (cytosol)
   Genes: WP_067557746.1 or (WP_067556905.1 and WP_067557746.1) or (WP_067556952.1 and WP_067557746.1)

9. Methionine oxidation 2 (spontaneous) (METOX2s)
   Hydrogen peroxide + L-Methionine -> H2O + L-methionine-R-sulfoxide  (cytosol)
   Genes: none (spontaneous)

10. L-methionine-R-sulfoxide reductase (METSOXR2), EC 1.8.4.14
   L-methionine-R-sulfoxide + Reduced thioredoxin -> H2O + L-Methionine + Oxidized thioredoxin  (cytosol)
   Genes: WP_067557746.1 or (WP_067554916.1 and WP_067556905.1) or (WP_067554916.1 and WP_067556952.1)

11. Methionine synthase (METS), EC 2.1.1.13
   5-Methyltetrahydrofolate + L-Homocysteine -> H+ + L-Methionine + 5,6,7,8-Tetrahydrofolate  (cytosol)
   Genes: WP_067552743.1 or WP_067555053.1

12. METS (METS_1), EC 2.1.1.13
   5-Methyltetrahydrofolate + L-Homocysteine -> L-Methionine + 5,6,7,8-Tetrahydrofolate  (cytosol)
   Genes: WP_067552743.1 or WP_067555053.1

13. Homoserine O trans acetylase (HSERTA), EC 2.3.1.31
   Acetyl-CoA + L-Homoserine <-> CoA + O Acetyl L homoserine  (cytosol)
   Genes: WP_067550982.1 or (WP_067557706.1 and WP_067557709.1)

14. O acetylhomoserine  thiol  lyase (AHSERL2), EC 2.5.1.49
   Hydrogen sulfide + O Acetyl L homoserine -> Acetate + H+ + L-Homocysteine  (cytosol)
   Genes: WP_067551607.1